# Fructose and mannose metabolism - Celerinatantimonas diazotrophica
KEGG pathway cdiz00051
Organism: Celerinatantimonas diazotrophica (Prokaryotes > Bacteria > other Gammaproteobacteria > Celerinatantimonas)
Projected from a reference pathway through KEGG orthologs, so not all of it need apply to this organism.
Class: Metabolism > Carbohydrate metabolism

## Reactions
- D-Fructose 6-phosphate <=> D-Mannose 6-phosphate. D-Mannose 6-phosphate <=> D-Fructose 6-phosphate (R00772, EC 5.3.1.8). Catalysed by mannose-6-phosphate isomerase: manA (CEDIAZO_03514).
- D-Fructose => D-Fructose 6-phosphate. ATP + D-Fructose <=> ADP + D-Fructose 6-phosphate (R00760, EC 2.7.1.4). Catalysed by fructokinase: scrK (CEDIAZO_01963).
- D-Fructose 6-phosphate => D-Fructose 1,6-bisphosphate. ATP + D-Fructose 6-phosphate <=> ADP + D-Fructose 1,6-bisphosphate (R00756, EC 2.7.1.11). Catalysed by 6-phosphofructokinase 1: pfkA_1 (CEDIAZO_02149), pfkA_2 (CEDIAZO_02396).
- D-Fructose 1,6-bisphosphate => D-Fructose 6-phosphate. D-Fructose 1,6-bisphosphate + H2O <=> D-Fructose 6-phosphate + Orthophosphate (R00762, EC 3.1.3.11). Catalysed by fructose-1,6-bisphosphatase II: glpX (CEDIAZO_00626); fructose-1,6-bisphosphatase I: fbp (CEDIAZO_01833).
- D-Fructose 1,6-bisphosphate <=> D-Glyceraldehyde 3-phosphate. D-Fructose 1,6-bisphosphate <=> Glycerone phosphate + D-Glyceraldehyde 3-phosphate (R01068, EC 4.1.2.13). Catalysed by fructose-bisphosphate aldolase, class I: fda (CEDIAZO_02207); fructose-bisphosphate aldolase, class II: fbaA_1 (CEDIAZO_00891), gatY (CEDIAZO_02125), fbaA_2 (CEDIAZO_02393).
- D-Glyceraldehyde 3-phosphate <=> Glycerone phosphate (R01015, EC 5.3.1.1). Catalysed by triosephosphate isomerase (TIM): tpiA (CEDIAZO_01950).
- D-Fructose 1-phosphate <=> Glycerone phosphate + D-Glyceraldehyde (R02568, EC 4.1.2.13). Catalysed by fructose-bisphosphate aldolase, class I: fda; fructose-bisphosphate aldolase, class II: fbaA_1, gatY, fbaA_2.
- D-Fructose 1-phosphate => D-Fructose 1,6-bisphosphate. ATP + D-Fructose 1-phosphate <=> ADP + D-Fructose 1,6-bisphosphate (R13203, EC 2.7.1.56). Catalysed by 1-phosphofructokinase: lacC (CEDIAZO_03595).
- D-Fructose => D-Fructose 1-phosphate. Protein N(pi)-phospho-L-histidine + D-Fructose <=> Protein histidine + D-Fructose 1-phosphate (R03232, EC 2.7.1.202). Catalysed by fructose PTS system EIIA component: fruA_2 (CEDIAZO_00139), manP_2 (CEDIAZO_02122); fructose PTS system EIIB component: manP_1 (CEDIAZO_00138), manP_3 (CEDIAZO_02123); fructose PTS system EIIBC or EIIC component: fruA_1 (CEDIAZO_00137), fruA_3 (CEDIAZO_02124), fruA_4 (CEDIAZO_03596).
- D-Mannose => D-Mannose 6-phosphate. Protein N(pi)-phospho-L-histidine + D-Mannose <=> Protein histidine + D-Mannose 6-phosphate (R02630, EC 2.7.1.191). Catalysed by mannose PTS system EIIAB component: manX (CEDIAZO_03274); mannose PTS system EIIC component: manY (CEDIAZO_03275); mannose PTS system EIID component: manZ (CEDIAZO_03276).
- 2-(alpha-D-Mannosyl)-3-phosphoglycerate => 2-O-(alpha-D-Mannosyl)-D-glycerate. 2-(alpha-D-Mannosyl)-3-phosphoglycerate + H2O <=> 2-O-(alpha-D-Mannosyl)-D-glycerate + Orthophosphate (R05790, EC 3.1.3.70). Catalysed by mannosyl-3-phosphoglycerate phosphatase: gpgP (CEDIAZO_01523).
- L-Rhamnose <=> L-Rhamnulose (R02437, EC 5.3.1.14). Catalysed by L-rhamnose isomerase: rhaA (CEDIAZO_01240).
- L-Rhamnulose => L-Rhamnulose 1-phosphate. ATP + L-Rhamnulose <=> ADP + L-Rhamnulose 1-phosphate (R03014, EC 2.7.1.5). Catalysed by rhamnulokinase: rhaB (CEDIAZO_01239).
- L-Rhamnulose 1-phosphate => (S)-Lactaldehyde + Glycerone phosphate. L-Rhamnulose 1-phosphate <=> Glycerone phosphate + (S)-Lactaldehyde (R02263, EC 4.1.2.19). Catalysed by rhamnulose-1-phosphate aldolase: rhaD (CEDIAZO_01241).
- alpha-D-Glucose <=> D-Fructose (R00878, EC 5.3.1.5). Catalysed by xylose isomerase: xylA (CEDIAZO_02858).
- L-Fuculose 1-phosphate => (S)-Lactaldehyde + Glycerone phosphate. L-Fuculose 1-phosphate <=> Glycerone phosphate + (S)-Lactaldehyde (R02262, EC 4.1.2.17). Catalysed by L-fuculose-phosphate aldolase: drdA (CEDIAZO_00999).
- D-Allose 6-phosphate <=> D-Allulose 6-phosphate (R09030, EC 5.3.1.6). Catalysed by ribose 5-phosphate isomerase B: CEDIAZO_01020.
- D-Allulose 6-phosphate <=> D-Fructose 6-phosphate (R09031, EC 5.1.3.-). Catalysed by D-allulose-6-phosphate 3-epimerase: alsE (CEDIAZO_00136).
- D-Mannitol 1-phosphate <=> D-Fructose 6-phosphate. D-Mannitol 1-phosphate + NAD+ <=> D-Fructose 6-phosphate + NADH + H+ (R00758, EC 1.1.1.17). Catalysed by mannitol-1-phosphate 5-dehydrogenase: mtlD (CEDIAZO_00166).
- Mannitol <=> D-Fructose. Mannitol + NAD+ <=> D-Fructose + NADH + H+ (R00868, EC 1.1.1.11). Catalysed by D-arabinitol 4-dehydrogenase: mtlK (CEDIAZO_01573).
- Mannitol => D-Mannitol 1-phosphate. Protein N(pi)-phospho-L-histidine + Mannitol <=> Protein histidine + D-Mannitol 1-phosphate (R02704, EC 2.7.1.197). Catalysed by mannitol PTS system EIICBA or EIICB component: mtlA (CEDIAZO_00167).
